Pentose phosphate pathway in Agarivorans gilvus WH0801

Genome GCF_001420915.1 (Gammaproteobacteria); 4 of 8 orthologous groups present.

- Pgl, 6-phosphogluconolactonase (COG0363; EC 3.1.1.31): AR383_RS03575 (WP_055731886.1, 265 aa)
  6-phospho-D-glucono-1,5-lactone + H2O = 6-phospho-D-gluconate + H(+)
- Rpe, Ribulose-5-phosphate 3-epimerase (COG0036; EC 5.1.3.1): AR383_RS09590 (WP_055732931.1, 225 aa)
  D-ribulose 5-phosphate = D-xylulose 5-phosphate
- TktA, Transketolase (COG0021; EC 2.2.1.1): AR383_RS08450 (WP_055732732.1, 664 aa), AR383_RS14315 (WP_055733747.1, 667 aa)
  D-sedoheptulose 7-phosphate + D-glyceraldehyde 3-phosphate = aldehydo-D-ribose 5-phosphate + D-xylulose 5-phosphate
- TalB, Transaldolase (COG0176; EC 2.2.1.2): AR383_RS21585 (WP_055733748.1, 319 aa)
  D-sedoheptulose 7-phosphate + D-glyceraldehyde 3-phosphate = D-erythrose 4-phosphate + beta-D-fructose 6-phosphate
Not found in this genome: Zwf (COG0364), Gnd (COG0362), RpiA (COG0120), RpiB (COG0698)
